Organism: Synechococcus sp. PCC 11901
Source: CyanoCyc_PCC11901 (gene list; steps from MetaCyc) (computationally predicted pathway/genome database)

Reaction steps:
1. ATP + 4-amino-2-methyl-5-pyrimidinemethanol => H+ + ADP + 4-amino-2-methyl-5-(phosphooxymethyl)pyrimidine (EC 2.7.1.49)
2. 4-amino-2-methyl-5-(phosphooxymethyl)pyrimidine + ATP => 4-amino-2-methyl-5-(diphosphooxymethyl)pyrimidine + ADP (EC 2.7.4.7)
3. ATP + 5-(2-hydroxyethyl)-4-methylthiazole => H+ + ADP + 4-methyl-5-(2-phosphooxyethyl)thiazole (EC 2.7.1.50)
4. 4-methyl-5-(2-phosphooxyethyl)thiazole + 4-amino-2-methyl-5-(diphosphooxymethyl)pyrimidine + H+ => thiamine phosphate + diphosphate (EC 2.5.1.3)
   follows step 2
5. thiamine phosphate + ATP => thiamine diphosphate + ADP (EC 2.7.4.16)

Genes (4): FEK30_RS05455, FEK30_RS02095, FEK30_RS10445, FEK30_RS04145

The pathway described above is: thiamine salvage II

Identifier: PWY-6897
Synonyms: thiamin salvage II
Pathway class: Thiamine Diphosphate Salvage
Sub-pathways: hydroxymethylpyrimidine salvage
Expected taxonomic range: Bacteria
Key reactions: hydroxyethylthiazole kinase
